Organism: Actinomadura montaniterrae. Proteins placed by automatic annotation (unreviewed entries).

Member: assimilatory sulfite reductase (ferredoxin) (EC 1.8.7.1). Genes: nirB (F9B16_44620, A0A6L3VDU7)
  hydrogen sulfide + 6 oxidized [2Fe-2S]-[ferredoxin] + 3 H2O = sulfite + 6 reduced [2Fe-2S]-[ferredoxin] + 7 H(+) [RHEA:23132]

Pathway: nitrate reduction (assimilation) (nitrogen metabolism) in Actinomadura montaniterrae.
